Regulon: 496327 targets
Species: Arabidopsis lyrata
Database: PlantRegMap
Method: promoter scan with the factor's binding motif, no further support

Genes with the motif in their promoter (2380):
916896, 479481, 947553, 896727, 919346, 484298, 928481, 495542, 492485, 945136, 897634, 897334, 907632, 949173, 342129, 344113, 489947, 335341, 479940, 485471, 481759, 950859, 922318, 482920, 896547,
950171, 900464, 947636, 329048, 937611, 470736, 493487, 343209, 926011, 331394, 475088, 326521, 350135, 354568, 929884, 940479, 927551, 946890, 314380, 909830, 923482, 329577, 901622, 924459, 936820,
918927, 482142, 929758, 941349, 476006, 895453, 338603, 472633, 951336, 941198, 477496, 891432, 472098, 924563, 485965, 921894, 351540, 322631, 472771, 913909, 474017, 913598, 347584, 952596, 895016,
494579, 481062, 491623, 913356, 348673, 946806, 918672, 482466, 478695, 347295, 473665, 920544, 895208, 342299, 483768, 470379, 932920, 946585, 906507, 495199, 470153, 477918, 932859, 943647, 930310,
930482, 489131, 487444, 496221, 897358, 922025, 945872, 325054, 950202, 910676, 931052, 472946, 493620, 930934, 933138, 942904, 923800, 495147, 925980, 474402, 940337, 496148, 935521, 314546, 915342,
492779, 316331, 930465, 915734, 935507, 490115, 934005, 472283, 921752, 472549, 896031, 936492, 899140, 334363, 919223, 470090, 919762, 939353, 496790, 477863, 482364, 950989, 952326, 485234, 350938,
474725, 484411, 941199, 900218, 929111, 902880, 948014, 936798, 495879, 933726, 889656, 496052, 495120, 939543, 951075, 896721, 478500, 930764, 482494, 901208, 318914, 472180, 480853, 943283, 946256,
483371, 487805, 950172, 949565, 923193, 311624, 929976, 479938, 482919, 470600, 359596, 921747, 314878, 321364, 329973, 911526, 485125, 480498, 932660, 337783, 919886, 488375, 474002, 346618, 891274,
897123, 942336, 907782, 474667, 951178, 488185, 939281, 357347, 329091, 491060, 474855, 477864, 478185, 485968, 926950, 931939, 919679, 945608, 926218, 495036, 948499, 485221, 471960, 494667, 488557,
479998, 473756, 936794, 316182, 470202, 478787, 476958, 490389, 472587, 948432, 490118, 494697, 490379, 497405, 481209, 488489, 891504, 492609, 483165, 488728, 903959, 887377, 475721, 335524, 949262,
947246, 323685, 942413, 931525, 891016, 908810, 476435, 323209, 933819, 944165, 901436, 910512, 314877, 475086, 476794, 923609, 914939, 342752, 926802, 337498, 311313, 930329, 924847, 926321, 927520,
919726, 473787, 887424, 910034, 314652, 488501, 907155, 929488, 933776, 905301, 478722, 932548, 475688, 472893, 486989, 890692, 343072, 923116, 910977, 339044, 931891, 484840, 493491, 894335, 476461,
339748, 473927, 906198, 950810, 942728, 944521, 480870, 477069, 909112, 934022, 947731, 358356, 907771, 933638, 941553, 489420, 359469, 470774, 946420, 887404, 936491, 933191, 332862, 923686, 494525,
927491, 888801, 894102, 927566, 938515, 485055, 488169, 480325, 479795, 497246, 471661, 925145, 497397, 326200, 490642, 487074, 492327, 358717, 921272, 477452, 338526, 322284, 923596, 494505, 489822,
342720, 483709, 485224, 949628, 357521, 899542, 486521, 932406, 949517, 471993, 340552, 929301, 936004, 923731, 487887, 921459, 491224, 892421, 908220, 934772, 922577, 933167, 478970, 349589, 940090,
923779, 481615, 896755, 471861, 496329, 496290, 471977, 317222, 921676, 947117, 891735, 342698, 943669, 918617, 356106, 357390, 888546, 924268, 910982, 913642, 894757, 935176, 935986, 942114, 483352,
470924, 907077, 951973, 354767, 472808, 327351, 951380, 337635, 926836, 489806, 327775, 925338, 927036, 488073, 950366, 925354, 916260, 355089, 486095, 950964, 950865, 479523, 483429, 491252, 934667,
345677, 943543, 495834, 887679, 495306, 945081, 930194, 892895, 905521, 352320, 927779, 913849, 483684, 474040, 947129, 944785, 939264, 937932, 497263, 484262, 944135, 916200, 336147, 479281, 339433,
927661, 952276, 935058, 936294, 335550, 322272, 913460, 922408, 346283, 888335, 928156, 921606, 930138, 490075, 489986, 491080, 471306, 476577, 947025, 933265, 484805, 495760, 939290, 486427, 488117,
894141, 887593, 478516, 480432, 472150, 930147, 887794, 952205, 485385, 923946, 952606, 493316, 890445, 490697, 906174, 950504, 928695, 944054, 908255, 941719, 949655, 485372, 314421, 935759, 906268,
492520, 930504, 489946, 911461, 474585, 910883, 940650, 479691, 948824, 922161, 917747, 927355, 927077, 479138, 943821, 494807, 486587, 901967, 484989, 341389, 347073, 319567, 950719, 331179, 905516,
952585, 328551, 320921, 942249, 330887, 907276, 494279, 473542, 329479, 342719, 939229, 322480, 942500, 480824, 908026, 915612, 486522, 926700, 493723, 917652, 924017, 926472, 930961, 913634, 900563,
474123, 338769, 930418, 943769, 487791, 472752, 485127, 950217, 474889, 935359, 337098, 935925, 489205, 471366, 929772, 914269, 324780, 347510, 479641, 483497, 892570, 896158, 472130, 486728, 894063,
930461, 947898, 900567, 936805, 355259, 482740, 892425, 938279, 473199, 933133, 923168, 472628, 481945, 952388, 929719, 486428, 939849, 913410, 480572, 347836, 912989, 475327, 900511, 334438, 925429,
359706, 931273, 921398, 940071, 313748, 938705, 333237, 342182, 904398, 470102, 920522, 936637, 359594, 922190, 901241, 356893, 935542, 481294, 312915, 470418, 919723, 906648, 333410, 334901, 937361,
484867, 493991, 940275, 902574, 947918, 323669, 952511, 352092, 482130, 493374, 952301, 359240, 475177, 920600, 473916, 483491, 470314, 491868, 477299, 486909, 929590, 344577, 485693, 952513, 916553,
933420, 951745, 923506, 320744, 950998, 333689, 485781, 921674, 493299, 895419, 950713, 949566, 927082, 324546, 359609, 942371, 481860, 900118, 479810, 474162, 951726, 352245, 910228, 940574, 488028,
492264, 482768, 482761, 891098, 887599, 491985, 906399, 923147, 481903, 480895, 901459, 318682, 359470, 944964, 909249, 888976, 496910, 941401, 912837, 952451, 949661, 328078, 485352, 328615, 342703,
478948, 945696, 944383, 947452, 491124, 485217, 926609, 343169, 949357, 349578, 894755, 915117, 921121, 494165, 944715, 941200, 485820, 482793, 912019, 479804, 943767, 347366, 921362, 939865, 906101,
323005, 497545, 486469, 888342, 483410, 939605, 472456, 923612, 890400, 951916, 339915, 935902, 940771, 944439, 899734, 923551, 344670, 894928, 349579, 355774, 924663, 485060, 923468, 901754, 952590,
905564, 482670, 325169, 920240, 928366, 495988, 329122, 891351, 949999, 480339, 940570, 315222, 349529, 484506, 470362, 923021, 936961, 472002, 918995, 473645, 907764, 915748, 941071, 479847, 939040,
483154, 472580, 483610, 889287, 471894, 921494, 923251, 939352, 923386, 337885, 491783, 932757, 948445, 891336, 477717, 475091, 952442, 892253, 474271, 917939, 934878, 486536, 489163, 490711, 924047,
894017, 938644, 475863, 892608, 912447, 929273, 357611, 926073, 342721, 480844, 354188, 905724, 893746, 939586, 935730, 931375, 475149, 914878, 945854, 473882, 924517, 946687, 481634, 916294, 479890,
945414, 931185, 933061, 481650, 905917, 947290, 913908, 924260, 327414, 897056, 932524, 319541, 930229, 946451, 479367, 356657, 891217, 945138, 477903, 482492, 931049, 483772, 944105, 349389, 476004,
936786, 917212, 479510, 902523, 929099, 896256, 350903, 913424, 316819, 948844, 924499, 951991, 948538, 355832, 486050, 897250, 937428, 921711, 931606, 470213, 906697, 928358, 931035, 491116, 897487,
943255, 912736, 347325, 895873, 926536, 897920, 944321, 933760, 497456, 333172, 888512, 470259, 930118, 332577, 952385, 479732, 901922, 930445, 323586, 338388, 478727, 905519, 472658, 949598, 313639,
332265, 927211, 932464, 481693, 942118, 949490, 929675, 474777, 919517, 916639, 317859, 483695, 497488, 487170, 932706, 328949, 491441, 484088, 937683, 923962, 920564, 891028, 358227, 889083, 946651,
941410, 475737, 942151, 487923, 929408, 914882, 353527, 485009, 896100, 914056, 947478, 926029, 949013, 484188, 927949, 930422, 344110, 932896, 937037, 470704, 924919, 353562, 922673, 480768, 495829,
930296, 929977, 887889, 494406, 336209, 343233, 916460, 475772, 916238, 947578, 487162, 944532, 493763, 915066, 312599, 481458, 936985, 922942, 921026, 897584, 476060, 497080, 949560, 934220, 487534,
903036, 472690, 952131, 952048, 342718, 936693, 485314, 951503, 927619, 950033, 935868, 930029, 895852, 951535, 889357, 943674, 493365, 950339, 487046, 891137, 912506, 933714, 358300, 899199, 951679,
923366, 326904, 337343, 320007, 348800, 896728, 482682, 495006, 894626, 485452, 483710, 349540, 951712, 355896, 946921, 471301, 950433, 482633, 921363, 887940, 344395, 942815, 931236, 923365, 891841,
489783, 482537, 494855, 927078, 948975, 945114, 333714, 930671, 472236, 325507, 349401, 945285, 915060, 943163, 919090, 912415, 934736, 923518, 893810, 317800, 481495, 916555, 934307, 476875, 891933,
948195, 952076, 905531, 485482, 909433, 328652, 496246, 935150, 920074, 486213, 473486, 317083, 486835, 343200, 921165, 488242, 947151, 478281, 470535, 480391, 495016, 918803, 344210, 925196, 894873,
311482, 492503, 927413, 939607, 913131, 477467, 933658, 912079, 934699, 490643, 935096, 487251, 478268, 485061, 941230, 493583, 484183, 484092, 930794, 943990, 889070, 472173, 473867, 891461, 497302,
924708, 474857, 940846, 354795, 496620, 932206, 488180, 318885, 936648, 936480, 928539, 492181, 494345, 914387, 473931, 927622, 931103, 476312, 359646, 479524, 922275, 947562, 488797, 492876, 487173,
942596, 887669, 913375, 495357, 347965, 347008, 911072, 491406, 952082, 490970, 948820, 474687, 932731, 898355, 486794, 912699, 888219, 938899, 482642, 890516, 908422, 900568, 342844, 331131, 342300,
926547, 932329, 333379, 926710, 473564, 925067, 929889, 915958, 927157, 483764, 478161, 896454, 493672, 890697, 909351, 922568, 924531, 906919, 312763, 939752, 944519, 489254, 925007, 935696, 486019,
923153, 493934, 473063, 484328, 910369, 906028, 359775, 477504, 910099, 484589, 888093, 336206, 922958, 330455, 491240, 491167, 314430, 952352, 947009, 924340, 921786, 482381, 916775, 934149, 945399,
897351, 483786, 330600, 917565, 474557, 356809, 326242, 941614, 916127, 930323, 905122, 473615, 312580, 914863, 915626, 494627, 939090, 934288, 923726, 480348, 921807, 488786, 926612, 342684, 925888,
478254, 926124, 481204, 891181, 928800, 925046, 952095, 327396, 492193, 474774, 475495, 943396, 917410, 920844, 476614, 326334, 344955, 472327, 915038, 916527, 322499, 480755, 340677, 472603, 952099,
320761, 479925, 478636, 496480, 893741, 476884, 333053, 348779, 945188, 930374, 941623, 326528, 319024, 471257, 951404, 896757, 486048, 887948, 494591, 482141, 927712, 900835, 490932, 937809, 947466,
922661, 922187, 951890, 485780, 907781, 946041, 481262, 351886, 892225, 926656, 481861, 913773, 489162, 938432, 921729, 942103, 472258, 329840, 928336, 333922, 315925, 927517, 476843, 938119, 948912,
484044, 476622, 931421, 887959, 937568, 913240, 927748, 485477, 926322, 943349, 491792, 485145, 349774, 944690, 318458, 929409, 477411, 930964, 359010, 486864, 935675, 921530, 912583, 477521, 902937,
352016, 487165, 923591, 906372, 356399, 933901, 347431, 476701, 946015, 891390, 320838, 482047, 896571, 930767, 488658, 489037, 486123, 332756, 903963, 484754, 471096, 922237, 485602, 939525, 312202,
320270, 934902, 492521, 923394, 947205, 935920, 486830, 490882, 900188, 337067, 891370, 896918, 895867, 894641, 902591, 474268, 894950, 492718, 493537, 908084, 334850, 925309, 322676, 892283, 486617,
478696, 478001, 496412, 917136, 902103, 929442, 314657, 895999, 932926, 948992, 494821, 920218, 487274, 331707, 492175, 917300, 905526, 942910, 947896, 913483, 951637, 930294, 893609, 331550, 474420,
477747, 897419, 923776, 949010, 470513, 910662, 907188, 495317, 927446, 325146, 942407, 358754, 334804, 948631, 926698, 927678, 479891, 928723, 489488, 493953, 925256, 935582, 315469, 950744, 930040,
945405, 921424, 926369, 951308, 491811, 475282, 494418, 900571, 359263, 487721, 492815, 341959, 924174, 911640, 893404, 475110, 925128, 912263, 485548, 495856, 887923, 899193, 495190, 471623, 897832,
908083, 475759, 488304, 951117, 351426, 479845, 915743, 475455, 899689, 901971, 887450, 949163, 493524, 480562, 925001, 483276, 349113, 493314, 936255, 949594, 937577, 934233, 911216, 947481, 490739,
483405, 931419, 920224, 330947, 319882, 314163, 891076, 932931, 483392, 895411, 899663, 897023, 939120, 947121, 930659, 950384, 339621, 949189, 478343, 314547, 935946, 931308, 887640, 495848, 471087,
482996, 943852, 904095, 472513, 921735, 472912, 471010, 326109, 352166, 923079, 915144, 929444, 891237, 481407, 351449, 334366, 936911, 903003, 926455, 950583, 322019, 924478, 914740, 929883, 475803,
330612, 345747, 472127, 944075, 899620, 913932, 483934, 894491, 919738, 931631, 943584, 930813, 355724, 905580, 895312, 950537, 905096, 919615, 470745, 949917, 907637, 948084, 472406, 938193, 921734,
895839, 478055, 317466, 483606, 923825, 933791, 337039, 941035, 923024, 357626, 940682, 318572, 893830, 952512, 890292, 915876, 941313, 909279, 331183, 934997, 923688, 948265, 477351, 947322, 931690,
891327, 951828, 918756, 476336, 317898, 481927, 471106, 906015, 929492, 933869, 949753, 944802, 907713, 930544, 931006, 332808, 937750, 899808, 485868, 914109, 939182, 939270, 949043, 473850, 927178,
481897, 481669, 488799, 930322, 950479, 950397, 336806, 893725, 889700, 950727, 899744, 944077, 318717, 900250, 486171, 918788, 887721, 492869, 908566, 485206, 933612, 474570, 947152, 942928, 488687,
950541, 488575, 935405, 922228, 923557, 903004, 487347, 479266, 951424, 475412, 497273, 893082, 937723, 928910, 479759, 476633, 922049, 952293, 897457, 939679, 888428, 950645, 483580, 481564, 942962,
492153, 947722, 921381, 476197, 945666, 947825, 943245, 488480, 351855, 489724, 314605, 313612, 471447, 920833, 334563, 484112, 938060, 945158, 351375, 493518, 941021, 908653, 472990, 944074, 904144,
925192, 945928, 915598, 358290, 935867, 473311, 929308, 925995, 488314, 889838, 947105, 915119, 934482, 926293, 952086, 942788, 336820, 899203, 913534, 484472, 353278, 492840, 943991, 478525, 474545,
927139, 470364, 491720, 920567, 920018, 489094, 924153, 951425, 493129, 915959, 479120, 315745, 894977, 935864, 330665, 925912, 351631, 337754, 918657, 471202, 907487, 920737, 927187, 900219, 935792,
904489, 476812, 475503, 898671, 938564, 906179, 905056, 916008, 925310, 344530, 922379, 936481, 919108, 481556, 488135, 490794, 935031, 913498, 900224, 314794, 938344, 922573, 949031, 477927, 472220,
905234, 359313, 946655, 492722, 931239, 494333, 340294, 932929, 949034, 342398, 929564, 929630, 930428, 478465, 485438, 323593, 926546, 923881, 936489, 494744, 342328, 933450, 490376, 937284, 322539,
327611, 345328, 350245, 924272, 345055, 939212, 919704, 926279, 944554, 330989, 477952, 481108, 949931, 934663, 338073, 932913, 471979, 947110, 346926, 929425, 932919, 337393, 947595, 325255, 354569,
916828, 943830, 473996, 491780, 919288, 950365, 332024, 322232, 357025, 486264, 928265, 913079, 921847, 932280, 495114, 887947, 478259, 321778, 923125, 942071, 928862, 472079, 495905, 485209, 899782,
895426, 931039, 952093, 906318, 330218, 941839, 906481, 332565, 490026, 911743, 486769, 475826, 952629, 496951, 332918, 470196, 950858, 485440, 321477, 485670, 887901, 350602, 913086, 482966, 917744,
323331, 944272, 490934, 927697, 470297, 474203, 475032, 331706, 359114, 476128, 479362, 895396, 930743, 488819, 497429, 916207, 493002, 930789, 900102, 494823, 323654, 325399, 356728, 949772, 948213,
929176, 470335, 480711, 887774, 943625, 899437, 352427, 475202, 945850, 948071, 484442, 926294, 939890, 899726, 942704, 952635, 929328, 939666, 489332, 949384, 474663, 477353, 346994, 949712, 919112,
936864, 349470, 919830, 934018, 908477, 938592, 947291, 952066, 937299, 316612, 336890, 343665, 322516, 933615, 343774, 901220, 322854, 942705, 940635, 487980, 328525, 908179, 330647, 479291, 333980,
339237, 319858, 951681, 947748, 470561, 476649, 944847, 944722, 484002, 488766, 942372, 900701, 934665, 926155, 489304, 483623, 939225, 952063, 918819, 477741, 477491, 887358, 490398, 895473, 926663,
938727, 486954, 947574, 923615, 925964, 314745, 926183, 900138, 939853, 928256, 473585, 490205, 916339, 921003, 492614, 490142, 482362, 948877, 932903, 346595, 495662, 474241, 352593, 487856, 356527,
481877, 944981, 935396, 312882, 939524, 940290, 318449, 478510, 948206, 895513, 326587, 482550, 937778, 894896, 906436, 947150, 323833, 915237, 920896, 314132, 925197, 919413, 919375, 476900, 932042,
948527, 938978, 914217, 901402, 946686, 312565, 942024, 472840, 896524, 493415, 478211, 944125, 358770, 923689, 349471, 328776, 497572, 900387, 489029, 339532, 951102, 490601, 329320, 907180, 938614,
338701, 935562, 490178, 932901, 947028, 911832, 471042, 357226, 948291, 939340, 478197, 925080, 891029, 324433, 338604, 938385, 936544, 945960, 358506, 494572, 887565, 942558, 495067, 496872, 920406,
313471, 492664, 941473, 481999, 478619, 491957, 347611, 473876, 477923, 918978, 900248, 934248, 915897, 948528, 483326, 912807, 473930, 472635, 474546, 927052, 947195, 951675, 918031, 471079, 484149,
494358, 891600, 930355, 907172, 900473, 478183, 490852, 337888, 489028, 946710, 474136, 941687, 934306, 943213, 338633, 909468, 923758, 481396, 924959, 930328, 919859, 479308, 946475, 492888, 924078,
480954, 942841, 906155, 312224, 333169, 470906, 908129, 905989, 497320, 921905, 930148, 484460, 497408, 901095, 336757, 478737, 933838, 348075, 906279, 485940, 912905, 898320, 922054, 347077, 915870,
333513, 359384, 936456, 896764, 484849, 951157, 472914, 938278, 947602, 492877, 490602, 916259, 944914, 938126, 491796, 930742, 943636, 930762, 325654, 491817, 945706, 323168, 312271, 473569, 907839,
471475, 896836, 489762, 893002, 493412, 916250, 941522, 890387, 359756, 929506, 347425, 919343, 893755, 478769, 937948, 901060, 935291, 896724, 331373, 942583, 950547, 474215, 930898, 916352, 328030,
322277, 932998, 898699, 493939, 945574, 922251, 936616, 948446, 917192, 943323, 479261, 944141, 931826, 470240, 315930, 313049, 942741, 477590, 481450, 894951, 491569, 930119, 475814, 925403, 486933,
935423, 496959, 887864, 939086, 933501, 939900, 925745, 906696, 330601, 948943, 938990, 476307, 935928, 495968, 329352, 486907, 479372, 926907, 492863, 490730, 477318, 321557, 482498, 919270, 888226,
944393, 932711, 320206, 944744, 942945, 923090, 485153, 488196, 952422, 928292, 902782, 923687, 356397, 471841, 891799, 887851, 921679, 479971, 951925, 920285, 897488, 923635, 916354, 951746, 940289,
341872, 942257, 490886, 939883, 343256, 930004, 347512, 951910, 940076, 923752, 931582, 489630, 473884, 478672, 936987, 486774, 313939, 930790, 350625, 912235, 946646, 924164, 904152, 938669, 316160,
906361, 331145, 929045, 495379, 936462, 348528, 487621, 948460, 949422, 476935, 491956, 916277, 480040, 896925, 347129, 903388, 945961, 944646, 333309, 496850, 346725, 313993, 952638, 894836, 935495,
929682, 481547, 471300, 903709, 918430, 903064, 480378, 947222, 474562, 922976, 889956, 951409, 492923, 944727, 939499, 948327, 906742, 890477, 341554, 489241, 481701, 923876, 476315, 319176, 905565,
919374, 940079, 325494, 938680, 475499, 327837, 924530, 897335, 942536, 887537, 897115, 940706, 359639, 947885, 479304, 935697, 952450, 892173, 946100, 470629, 945842, 887296, 925842, 915087, 324077,
948601, 477352, 487125, 940511, 946418, 949996, 333392, 494878, 484885, 894833, 898693, 942959, 479338, 935295, 471687, 915082, 944750, 335308, 472387, 945927, 478464, 936256, 482244, 928432, 945487,
932927, 938544, 359733, 935977, 943823
